Pathway: Chlorocyclohexane and chlorobenzene degradation - Caenibius tardaugens
KEGG pathway ntd00361
Organism: Caenibius tardaugens (Prokaryotes > Bacteria > Alphaproteobacteria > Caenibius)
Derived from the reference map by orthology, which does not show that the pathway is active here.
Class: Metabolism > Xenobiotics biodegradation and metabolism

Reactions:
- 1,3,4,6-Tetrachloro-1,4-cyclohexadiene => 2,4,5-Trichloro-2,5-cyclohexadiene-1-ol. 1,3,4,6-Tetrachloro-1,4-cyclohexadiene + H2O <=> 2,4,5-Trichloro-2,5-cyclohexadiene-1-ol + Hydrochloric acid (R05369, EC 3.8.1.5). Catalysed by haloalkane dehalogenase: EGO55_02385.
- 2,4,5-Trichloro-2,5-cyclohexadiene-1-ol => 2,5-Dichloro-2,5-cyclohexadiene-1,4-diol. 2,4,5-Trichloro-2,5-cyclohexadiene-1-ol + H2O <=> 2,5-Dichloro-2,5-cyclohexadiene-1,4-diol + Hydrochloric acid (R05370, EC 3.8.1.5). Catalysed by haloalkane dehalogenase: EGO55_02385.
- 2,5-Dichloro-carboxymethylenebut-2-en-4-olide => 2,5-Dichloro-4-oxohex-2-enedioate. 2,5-Dichloro-carboxymethylenebut-2-en-4-olide + H2O <=> 2,5-Dichloro-4-oxohex-2-enedioate (R06835, EC 3.1.1.45). Catalysed by carboxymethylenebutenolidase: EGO55_08545.
- cis-2-Chloro-4-carboxymethylenebut-2-en-1,4-olide => 2-Chloromaleylacetate. cis-2-Chloro-4-carboxymethylenebut-2-en-1,4-olide + H2O <=> 2-Chloromaleylacetate (R05511, EC 3.1.1.45). Catalysed by carboxymethylenebutenolidase: EGO55_08545.
- trans-4-Carboxymethylenebut-2-en-4-olide => 2-Maleylacetate. trans-4-Carboxymethylenebut-2-en-4-olide + H2O <=> 2-Maleylacetate (R06838, EC 3.1.1.45). Catalysed by carboxymethylenebutenolidase: EGO55_08545.
- 4-Chlorocatechol => 3-Chloro-cis,cis-muconate. 4-Chlorocatechol + Oxygen <=> 3-Chloro-cis,cis-muconate (R04258, EC 1.13.11.1). Catalysed by catechol 1,2-dioxygenase: EGO55_05745.
- cis-4-Carboxymethylenebut-2-en-4-olide => 2-Maleylacetate. cis-4-Carboxymethylenebut-2-en-4-olide + H2O <=> 2-Maleylacetate (R03893, EC 3.1.1.45). Catalysed by carboxymethylenebutenolidase: EGO55_08545.
- 3-Chloro-cis,cis-muconate => Protoanemonin. 3-Chloro-cis,cis-muconate <=> Protoanemonin + Hydrochloric acid + CO2 (R05390, EC 5.5.1.1). Catalysed by muconate cycloisomerase: EGO55_05735.
- Protoanemonin => cis-Acetylacrylate. Protoanemonin + H2O <=> cis-Acetylacrylate (R05510, EC 3.1.1.45). Catalysed by carboxymethylenebutenolidase: EGO55_08545.
- beta-1,2,3,4,5,6-Hexachlorocyclohexane => beta-2,3,4,5,6-Pentachlorocyclohexanol. beta-1,2,3,4,5,6-Hexachlorocyclohexane + H2O <=> beta-2,3,4,5,6-Pentachlorocyclohexanol + Hydrochloric acid (R07669, EC 3.8.1.5). Catalysed by haloalkane dehalogenase: EGO55_02385.
- beta-2,3,4,5,6-Pentachlorocyclohexanol => beta-2,3,5,6-Tetrachloro-1,4-cyclohexanediol. beta-2,3,4,5,6-Pentachlorocyclohexanol + H2O <=> beta-2,3,5,6-Tetrachloro-1,4-cyclohexanediol + Hydrochloric acid (R07670, EC 3.8.1.5). Catalysed by haloalkane dehalogenase: EGO55_02385.
- Tetrachlorocatechol => Tetrachloro-cis,cis-muconate. Tetrachlorocatechol + Oxygen <=> Tetrachloro-cis,cis-muconate (R09134, EC 1.13.11.1). Catalysed by catechol 1,2-dioxygenase: EGO55_05745.
- 2,3,5-Trichlorodienelactone => 2,3,5-Trichloromaleylacetate. 2,3,5-Trichlorodienelactone + H2O <=> 2,3,5-Trichloromaleylacetate (R09136, EC 3.1.1.45). Catalysed by carboxymethylenebutenolidase: EGO55_08545.
